RNA biosynthesis > RNA polymerase II-dependent transcription > transcription co-activation > MEDIATOR complex > head module > component MED18
Spirodela polyrhiza, MapMan bin assignment (PLAZA 5.0)

Identifier: 15.3.4.4.1.5
Parent bin: RNA biosynthesis > RNA polymerase II-dependent transcription > transcription co-activation > MEDIATOR complex > head module

Genes assigned to this bin (1):
- Spipo28G0006500
